A KEGG organism pathway
Organism: Pirellula staleyi (Prokaryotes > Bacteria > Planctomycetota > Pirellula)
Genes are placed on KEGG's reference pathway by orthology. The organism may not use every step.

## Reactions
- Phenylacetonitrile => Phenylacetic acid. Phenylacetonitrile + 2 H2O <=> Phenylacetic acid + Ammonia (R07855, EC 3.5.5.1). Catalysed by nitrilase: Psta_3064.

## Other genes on the map
- Psta_2543: Acetamidase/Formamidase

The pathway described above: Styrene degradation - Pirellula staleyi
KEGG pathway psl00643
Class: Metabolism > Xenobiotics biodegradation and metabolism
